Clusters of the STRING functional association network
Organism: Eucalyptus grandis

Mixed, incl. LSM domain , and Cytochrome oxidase c subunit VIb: A0A058ZT35, EUGRSUZ_F01454, EUGRSUZ_E02425, EUGRSUZ_C02591, EUGRSUZ_B03199
Mixed, incl. Cellular response to hexose stimulus, and Histidine catabolism: EUGRSUZ_K01335, EUGRSUZ_J01745, EUGRSUZ_I00559, EUGRSUZ_G02563, EUGRSUZ_F00240, EUGRSUZ_C02914
Mixed, incl. Protein of unknown function DUF760, and Uncharacterized ACR, COG1678: EUGRSUZ_K00429, EUGRSUZ_K00316, EUGRSUZ_J00855, EUGRSUZ_J02163, EUGRSUZ_I01992, EUGRSUZ_H00051, EUGRSUZ_H00465, EUGRSUZ_H03768, EUGRSUZ_H04419, EUGRSUZ_G01323, EUGRSUZ_G02464, EUGRSUZ_F02964, EUGRSUZ_F03551, EUGRSUZ_E00224, EUGRSUZ_E00036, EUGRSUZ_E01032, EUGRSUZ_D02402, EUGRSUZ_C01583, EUGRSUZ_B02936
TRP channels, and NFACT, RNA-binding domain: EUGRSUZ_K00429, EUGRSUZ_H00051, EUGRSUZ_H00465, EUGRSUZ_H03768, EUGRSUZ_G02464, EUGRSUZ_C01583
Protein of unknown function DUF760, and Uncharacterized ACR, COG1678: EUGRSUZ_K00316, EUGRSUZ_J00855, EUGRSUZ_J02163, EUGRSUZ_I01992, EUGRSUZ_G01323, EUGRSUZ_E00224, EUGRSUZ_B02936
Mostly uncharacterized, incl. Peroxin 13, and ASX, DEUBAD domain: A0A058ZQP6, EUGRSUZ_K01026, EUGRSUZ_K01912, EUGRSUZ_K02299, EUGRSUZ_K02723, EUGRSUZ_J00627, EUGRSUZ_I00201, A0A059AKS3, EUGRSUZ_I00428, EUGRSUZ_I02667, EUGRSUZ_I02508, EUGRSUZ_H00681, EUGRSUZ_H02776, EUGRSUZ_H03148, EUGRSUZ_H02845, EUGRSUZ_H04205, EUGRSUZ_H04388, EUGRSUZ_H04769, EUGRSUZ_H04602, EUGRSUZ_H04786, EUGRSUZ_G00246, EUGRSUZ_G01755, A0A059BJD1, EUGRSUZ_F00324, EUGRSUZ_F01983, EUGRSUZ_F02384, EUGRSUZ_F03542, EUGRSUZ_F04078, A0A059BXV1, EUGRSUZ_F04079, EUGRSUZ_E00472, EUGRSUZ_E00364, EUGRSUZ_E01156, EUGRSUZ_E02048, A0A059C9N8, EUGRSUZ_D01369, A0A059CF50, EUGRSUZ_D01375, EUGRSUZ_D01440, EUGRSUZ_D01846, EUGRSUZ_D02129, EUGRSUZ_D02016, EUGRSUZ_D02128, EUGRSUZ_D02093, EUGRSUZ_C00435, EUGRSUZ_C00355, EUGRSUZ_C01626, EUGRSUZ_C02575, EUGRSUZ_C02739, EUGRSUZ_C02425, EUGRSUZ_C02476, EUGRSUZ_B01633, EUGRSUZ_B03212, EUGRSUZ_B03498, EUGRSUZ_B03613, EUGRSUZ_B03783, EUGRSUZ_A00039, EUGRSUZ_A02549
Mostly uncharacterized, incl. Peroxin 13, and ASX, DEUBAD domain: A0A058ZQP6, EUGRSUZ_K01026, EUGRSUZ_K01912, EUGRSUZ_K02723, EUGRSUZ_J00627, EUGRSUZ_I00201, A0A059AKS3, EUGRSUZ_I00428, EUGRSUZ_I02667, EUGRSUZ_I02508, EUGRSUZ_H00681, EUGRSUZ_H02776, EUGRSUZ_H03148, EUGRSUZ_H02845, EUGRSUZ_H04388, EUGRSUZ_H04769, EUGRSUZ_G00246, A0A059BJD1, EUGRSUZ_F00324, EUGRSUZ_F03542, EUGRSUZ_F04078, A0A059BXV1, EUGRSUZ_F04079, EUGRSUZ_E00472, EUGRSUZ_E00364, EUGRSUZ_E02048, EUGRSUZ_D01369, EUGRSUZ_D01375, EUGRSUZ_D01440, EUGRSUZ_D01846, EUGRSUZ_D02129, EUGRSUZ_D02016, EUGRSUZ_D02128, EUGRSUZ_D02093, EUGRSUZ_C00435, EUGRSUZ_C00355, EUGRSUZ_C01626, EUGRSUZ_C02575, EUGRSUZ_C02739, EUGRSUZ_C02425, EUGRSUZ_C02476, EUGRSUZ_B01633, EUGRSUZ_B03212, EUGRSUZ_B03498, EUGRSUZ_B03613, EUGRSUZ_B03783, EUGRSUZ_A00039, EUGRSUZ_A02549
Mostly uncharacterized, incl. Peroxin 13, and ASX, DEUBAD domain: EUGRSUZ_K01912, EUGRSUZ_I00201, A0A059AKS3, EUGRSUZ_I02667, EUGRSUZ_I02508, EUGRSUZ_H00681, EUGRSUZ_H02776, EUGRSUZ_H02845, EUGRSUZ_H04388, EUGRSUZ_G00246, A0A059BJD1, EUGRSUZ_F03542, EUGRSUZ_F04078, A0A059BXV1, EUGRSUZ_E00472, EUGRSUZ_E00364, EUGRSUZ_D01369, EUGRSUZ_D01375, EUGRSUZ_D01440, EUGRSUZ_D01846, EUGRSUZ_D02129, EUGRSUZ_D02016, EUGRSUZ_D02128, EUGRSUZ_C00435, EUGRSUZ_C00355, EUGRSUZ_C01626, EUGRSUZ_C02575, EUGRSUZ_C02739, EUGRSUZ_C02425, EUGRSUZ_C02476, EUGRSUZ_B03613, EUGRSUZ_A00039, EUGRSUZ_A02549
Mixed, incl. Peroxin 13, and ASX, DEUBAD domain: EUGRSUZ_K01912, EUGRSUZ_I00201, A0A059AKS3, EUGRSUZ_H00681, EUGRSUZ_H02845, EUGRSUZ_H04388, EUGRSUZ_F03542, EUGRSUZ_F04078, EUGRSUZ_E00364, EUGRSUZ_D01369, EUGRSUZ_D01375, EUGRSUZ_D01440, EUGRSUZ_D01846, EUGRSUZ_D02129, EUGRSUZ_D02016, EUGRSUZ_D02128, EUGRSUZ_C00435, EUGRSUZ_C01626, EUGRSUZ_C02575, EUGRSUZ_C02739, EUGRSUZ_C02476, EUGRSUZ_B03613, EUGRSUZ_A00039, EUGRSUZ_A02549
Mixed, incl. Peroxin 13, and Protein PHOX1-4: EUGRSUZ_K01912, EUGRSUZ_I00201, EUGRSUZ_H00681, EUGRSUZ_H04388, EUGRSUZ_F03542, EUGRSUZ_E00364, EUGRSUZ_D01369, EUGRSUZ_D01375, EUGRSUZ_D01440, EUGRSUZ_D01846, EUGRSUZ_D02016, EUGRSUZ_D02128, EUGRSUZ_C00435, EUGRSUZ_C01626, EUGRSUZ_C02739, EUGRSUZ_C02476, EUGRSUZ_B03613, EUGRSUZ_A00039, EUGRSUZ_A02549
Mixed, incl. Peroxin 13, and ASX, DEUBAD domain: EUGRSUZ_K01912, EUGRSUZ_H00681, EUGRSUZ_F03542, EUGRSUZ_E00364, EUGRSUZ_D01375, EUGRSUZ_D01440, EUGRSUZ_D01846, EUGRSUZ_C02476, EUGRSUZ_B03613, EUGRSUZ_A00039
Mixed, incl. ASX, DEUBAD domain, and N-glycan antennae elongation in the medial/trans-Golgi: EUGRSUZ_K01912, EUGRSUZ_F03542, EUGRSUZ_E00364, EUGRSUZ_D01440, EUGRSUZ_D01846
Mixed, incl. GLABROUS1 enhancer-binding protein family, and SWIM zinc finger: EUGRSUZ_I00201, EUGRSUZ_H04388, EUGRSUZ_D02128, EUGRSUZ_C01626, EUGRSUZ_A02549
Mixed, incl. NOP protein chaperone 1, and Receptor-like serine/threonine-protein kinase At4g25390-like: EUGRSUZ_I02667, EUGRSUZ_H02776, EUGRSUZ_G00246, A0A059BXV1, EUGRSUZ_E00472, EUGRSUZ_C02425
Mixed, incl. Dynamin central region, and Domain of unknown function DUF632: A0A058ZQP6, EUGRSUZ_K01026, EUGRSUZ_K02723, EUGRSUZ_J00627, EUGRSUZ_I00428, EUGRSUZ_H03148, EUGRSUZ_H04769, EUGRSUZ_F00324, EUGRSUZ_F04079, EUGRSUZ_E02048, EUGRSUZ_D02093, EUGRSUZ_B01633, EUGRSUZ_B03212, EUGRSUZ_B03498, EUGRSUZ_B03783
Mixed, incl. Dynamin central region, and Signal peptidase complex subunit 1: A0A058ZQP6, EUGRSUZ_K01026, EUGRSUZ_K02723, EUGRSUZ_J00627, EUGRSUZ_I00428, EUGRSUZ_F00324, EUGRSUZ_D02093, EUGRSUZ_B01633, EUGRSUZ_B03498, EUGRSUZ_B03783
Mixed, incl. Auxin canalisation, and Dynamin central region: A0A058ZQP6, EUGRSUZ_J00627, EUGRSUZ_I00428, EUGRSUZ_D02093, EUGRSUZ_B03498
U12-type spliceosomal complex, and U1 snRNP: A0A058ZTA2, A0A058ZUB0, EUGRSUZ_L01003, EUGRSUZ_K00247, EUGRSUZ_K01429, EUGRSUZ_K03491, EUGRSUZ_J02066, EUGRSUZ_H00411, EUGRSUZ_H00407, A0A059AUU7, EUGRSUZ_H00408, A0A059AV53, EUGRSUZ_H00409, EUGRSUZ_H01267, EUGRSUZ_G01189, EUGRSUZ_G02870, EUGRSUZ_F02226, EUGRSUZ_F03702, EUGRSUZ_F03880, EUGRSUZ_D00021, A0A059CC11, A0A059CCM5, EUGRSUZ_D00640, EUGRSUZ_C00013, EUGRSUZ_C02766, EUGRSUZ_B00993, EUGRSUZ_B01428, EUGRSUZ_B01795, EUGRSUZ_B02749, EUGRSUZ_B03347, EUGRSUZ_A00107, EUGRSUZ_B03825, A0A059DBE4, EUGRSUZ_A02183
U1 snRNP, and PWI domain: A0A058ZTA2, EUGRSUZ_K01429, EUGRSUZ_K03491, EUGRSUZ_H01267, EUGRSUZ_G01189, EUGRSUZ_F02226, A0A059CC11, A0A059CCM5, EUGRSUZ_C00013, EUGRSUZ_B00993, EUGRSUZ_B01428, EUGRSUZ_B02749, EUGRSUZ_B03347, EUGRSUZ_A00107, A0A059DBE4
Mixed, incl. S-locus-specific glycoprotein/EP1, and Dynamin GTPase effector domain: EUGRSUZ_H04602, EUGRSUZ_G01755, EUGRSUZ_F01983, EUGRSUZ_F02384, A0A059C9N8, A0A059CF50
Mostly uncharacterized, incl. TATA box-binding protein-associated factor RNA polymerase I subunit C, and F-box only protein FBXO9/FBXO48: EUGRSUZ_K01581, EUGRSUZ_K02289, EUGRSUZ_K03487, EUGRSUZ_I01016, EUGRSUZ_I01955, EUGRSUZ_H00398, EUGRSUZ_H00605, EUGRSUZ_H00683, EUGRSUZ_G02210, EUGRSUZ_G02471, EUGRSUZ_E02057, EUGRSUZ_E02047, EUGRSUZ_D01714, EUGRSUZ_D02506, EUGRSUZ_C04176, EUGRSUZ_A00782
Mixed, incl. TATA box-binding protein-associated factor RNA polymerase I subunit C, and F-box only protein FBXO9/FBXO48: EUGRSUZ_K01581, EUGRSUZ_G02210, EUGRSUZ_E02047, EUGRSUZ_D01714, EUGRSUZ_D02506, EUGRSUZ_C04176
Mixed, incl. TATA box-binding protein-associated factor RNA polymerase I subunit C, and Receptor-like protein kinase FERONIA-like: EUGRSUZ_K02289, EUGRSUZ_I01955, EUGRSUZ_H00398, EUGRSUZ_H00683, EUGRSUZ_G02471, EUGRSUZ_E02057, EUGRSUZ_A00782
U1 snRNP, and PWI domain: EUGRSUZ_K03491, EUGRSUZ_H01267, EUGRSUZ_G01189, EUGRSUZ_F02226, EUGRSUZ_C00013, EUGRSUZ_B01428, EUGRSUZ_B02749, EUGRSUZ_B03347, EUGRSUZ_A00107, A0A059DBE4
Mixed, incl. F-box protein EID1-like, and Senescence regulator: EUGRSUZ_K03256, EUGRSUZ_I00718, EUGRSUZ_I02056, EUGRSUZ_D00405, EUGRSUZ_B01748
Pre-mRNA-processing factor Prp40, and PWI domain: EUGRSUZ_G01189, EUGRSUZ_F02226, EUGRSUZ_B01428, EUGRSUZ_B03347, A0A059DBE4
Mixed, incl. Coiled-coil domain-containing protein SCD2-like, and Protein NDR1-like: EUGRSUZ_K02612, EUGRSUZ_H04424, EUGRSUZ_F02701, EUGRSUZ_E02050, EUGRSUZ_D01411, EUGRSUZ_A02350
Mostly uncharacterized, incl. Domain of unknown function DUF2439, and Leucine Rich Repeat: EUGRSUZ_L02426, A0A059A7F5, EUGRSUZ_K02977, EUGRSUZ_J00393, EUGRSUZ_I02280, EUGRSUZ_I02697, EUGRSUZ_H03581, EUGRSUZ_F00405, EUGRSUZ_F02804, EUGRSUZ_F03527, EUGRSUZ_F03507, EUGRSUZ_E00747, EUGRSUZ_E00744, EUGRSUZ_E00956, EUGRSUZ_E03264, EUGRSUZ_E04094, EUGRSUZ_E04107, EUGRSUZ_E04098, EUGRSUZ_E04106, EUGRSUZ_D01174, EUGRSUZ_D02601
Mixed, incl. Domain of unknown function DUF2439, and Leucine Rich Repeat: EUGRSUZ_K02977, EUGRSUZ_J00393, EUGRSUZ_I02697, EUGRSUZ_F00405, EUGRSUZ_F03527, EUGRSUZ_F03507, EUGRSUZ_E00747, EUGRSUZ_E00744, EUGRSUZ_E00956, EUGRSUZ_E03264, EUGRSUZ_E04098, EUGRSUZ_E04106, EUGRSUZ_D02601
Mixed, incl. Leucine Rich Repeat, and Domain of unknown function DUF2439: EUGRSUZ_K02977, EUGRSUZ_J00393, EUGRSUZ_F03527, EUGRSUZ_E00744, EUGRSUZ_E00956, EUGRSUZ_E04098, EUGRSUZ_E04106
Mixed, incl. Bromo adjacent homology (BAH) domain, and Domain of unknown function DUF2439: EUGRSUZ_I02697, EUGRSUZ_F00405, EUGRSUZ_F03507, EUGRSUZ_E00747, EUGRSUZ_E03264, EUGRSUZ_D02601
Mixed, incl. Pla a 1-like, and Protein BPS1, chloroplastic: EUGRSUZ_L02426, A0A059A7F5, EUGRSUZ_I02280, EUGRSUZ_H03581, EUGRSUZ_F02804, EUGRSUZ_E04094, EUGRSUZ_E04107, EUGRSUZ_D01174
Mixed, incl. Autophagy-related protein 16, and cAMP binding: EUGRSUZ_K01535, EUGRSUZ_K01988, EUGRSUZ_K03559, EUGRSUZ_H00600, EUGRSUZ_H00606, EUGRSUZ_H00607, A0A059BP71, A0A059BPG5, EUGRSUZ_F02042, EUGRSUZ_F02484, A0A059BT22, A0A059BT50, EUGRSUZ_C00621
Mixed, incl. Autophagy-related protein 16, and Domain of Unknown Function (DUF913): EUGRSUZ_K01988, EUGRSUZ_H00600, A0A059BP71, A0A059BPG5, EUGRSUZ_F02042, A0A059BT22, A0A059BT50, EUGRSUZ_C00621
Mixed, incl. Escherichia coli YhbY is associated with pre-50S ribosomal subunits, which implies a function in ribosome assembly. GFP fused to a single-domain CRM protein from maize localises to the nucleolus, suggesting that an analogous activity may have been ..., and Transcription factor BIM1/2/3: EUGRSUZ_L01276, EUGRSUZ_K03589, EUGRSUZ_J00989, MLO-6, EUGRSUZ_H02551, EUGRSUZ_H04197, EUGRSUZ_G01718, EUGRSUZ_F02508, EUGRSUZ_E02942, EUGRSUZ_D01962, EUGRSUZ_C00828, EUGRSUZ_B02163, EUGRSUZ_B03113, EUGRSUZ_A01358
Mixed, incl. tRNA-specific adenosine-34 deaminase activity, and Calmodulin-binding: EUGRSUZ_L01276, MLO-6, EUGRSUZ_H04197, EUGRSUZ_E02942, EUGRSUZ_B02163
Mixed, incl. CRS1 / YhbY (CRM) domain, and Acyl CoA binding protein: EUGRSUZ_H02551, EUGRSUZ_G01718, EUGRSUZ_F02508, EUGRSUZ_C00828, EUGRSUZ_A01358
Mixed, incl. Essential protein Yae1, N-terminal, and Carboxypeptidase-like, regulatory domain superfamily: EUGRSUZ_J00122, EUGRSUZ_J00525, EUGRSUZ_H00999, EUGRSUZ_G03257, EUGRSUZ_D00590
Mixed, incl. Arabinosyltransferase activity, and SnoaL-like domain: EUGRSUZ_K02245, EUGRSUZ_H01299, EUGRSUZ_H04827, EUGRSUZ_E00647, EUGRSUZ_E03980, EUGRSUZ_B02164
Mixed, incl. Glycoside hydrolase 35, catalytic domain, and Carbohydrate kinase PfkB: EUGRSUZ_L01053, EUGRSUZ_K00396, EUGRSUZ_K02237, EUGRSUZ_K03004, EUGRSUZ_K02896, EUGRSUZ_K03579, EUGRSUZ_J00726, EUGRSUZ_J02679, EUGRSUZ_J02867, EUGRSUZ_I01412, EUGRSUZ_I02332, EUGRSUZ_H00836, EUGRSUZ_H00846, EUGRSUZ_H00838, EUGRSUZ_H00844, EUGRSUZ_H00725, EUGRSUZ_H02674, EUGRSUZ_G00462, EUGRSUZ_G01892, EUGRSUZ_G01775, EUGRSUZ_G01900, EUGRSUZ_G02447, EUGRSUZ_G02731, EUGRSUZ_G03224, EUGRSUZ_F01849, A0A059BUF8, EUGRSUZ_D00007, A0A059CCH6, A0A059CD73, EUGRSUZ_D01840, EUGRSUZ_C00898, EUGRSUZ_C03662, EUGRSUZ_C03896, EUGRSUZ_C03898, EUGRSUZ_C03897, EUGRSUZ_B00143, EUGRSUZ_B02168, EUGRSUZ_B03142, EUGRSUZ_A00239, EUGRSUZ_A01181, EUGRSUZ_A01583, EUGRSUZ_A02987
